Central Metabolism in Rufibacter tibetensis 1351
Subsystem of EMBL GEMs Rufibacter tibetensis 1351, a genome-scale metabolic model of Rufibacter tibetensis 1351. It holds 4 reactions and 8 genes.
The model file names no subsystems; reactions are grouped by the subsystem or pathway that their identifiers have in BiGG, VMH, KEGG or MetaCyc, so a group may be only a fragment of its pathway.

1. Gamma-hydroxybutyrate dehydrogenase (NADPH) (GHBDHy), EC 1.1.1.-, 1.1.1.
   H+ + NADPH + Succinic semialdehyde ⇌ Gamma-hydroxybutyrate + NADP+  (cytosol)
   Genes: WP_062542294.1

2. Inositol 2-dehydrogenase (INS2D), EC 1.1.1.18
   Myo-Inositol + NAD+ → H+ + NADH + 2-Inosose  (cytosol)
   Genes: WP_062542649.1 or WP_062544858.1

3. 3-oxoacid CoA-transferase (Succinyl-CoA: acetoacetate) (OCOAT1), EC 2.8.3.5
   Acetoacetate + Succinyl-CoA → Acetoacetyl-CoA + Succinate  (cytosol)
   Genes: WP_062544889.1 or WP_062544890.1 or (WP_062544889.1 and WP_062544890.1)

4. Fumarate reductase / succinate dehydrogenase (irreversible) (periplasmic, membrane potential dissipating) (FRD2rpp)
   Menaquinone 8 [cytosol] + Succinate [cytosol] + 2 H+ [periplasm] → Fumarate [cytosol] + 2 H+ [cytosol] + Menaquinol 8 [cytosol]
   Genes: WP_062542167.1 and WP_062542168.1 and WP_062542169.1

Genes: WP_062542167.1, WP_062542168.1, WP_062542169.1, WP_062542294.1, WP_062542649.1, WP_062544858.1, WP_062544889.1, WP_062544890.1